L-ascorbate biosynthesis via UDP-alpha-D-glucuronate pathway in Mytilus galloprovincialis

Class: Cofactor biosynthesis. Proteins placed by automatic annotation (unreviewed entries).

Other members. Genes: MGAL_10B081189 (A0A8B6HKW4)
